3-deoxy-D-manno-octulosonate biosynthesis in Hoylesella timonensis CRIS 5C-B1

Class: Carbohydrate biosynthesis. Proteins placed by automatic annotation (unreviewed entries).

Sub-pathway: 3-deoxy-D-manno-octulosonate from D-ribulose 5-phosphate
Step 2 of 3: 3-deoxy-8-phosphooctulonate synthase (EC 2.5.1.55). Genes: kdsA (HMPREF9019_1867, D1W145)
  D-arabinose 5-phosphate + phosphoenolpyruvate + H2O = 3-deoxy-alpha-D-manno-2-octulosonate-8-phosphate + phosphate [RHEA:14053]
